NAD(+) biosynthesis in Methylocucumis oryzae

Class: Cofactor biosynthesis. Proteins placed by automatic annotation (unreviewed entries).

Sub-pathway: nicotinate D-ribonucleotide from nicotinate
Step 1 of 1: nicotinate phosphoribosyltransferase (EC 6.3.4.21). Genes: pncB (VZ94_07930, A0A0F3IJM0)
  5-phospho-alpha-D-ribose 1-diphosphate + nicotinate + ATP + H2O = nicotinate beta-D-ribonucleotide + ADP + phosphate + diphosphate [RHEA:36163]

Sub-pathway: deamido-NAD(+) from nicotinate D-ribonucleotide
Step 1 of 1: nicotinate-nucleotide adenylyltransferase (EC 2.7.7.18). Genes: nadD (VZ94_04230, A0A0F3ILH9)
  nicotinate beta-D-ribonucleotide + ATP + H(+) = deamido-NAD(+) + diphosphate [RHEA:22860]
